A KEGG organism pathway
Organism: Herbaspirillum rubrisubalbicans (Prokaryotes > Bacteria > Betaproteobacteria > Herbaspirillum)
Derived from the reference map by orthology, which does not show that the pathway is active here.

[Reaction sequence 1]
1) D-Galactonate => 2-Dehydro-3-deoxy-D-galactonate. D-Galactonate <=> 2-Dehydro-3-deoxy-D-galactonate + H2O (R03033, EC 4.2.1.6). Catalysed by galactonate dehydratase: Hrubri_0827.
2) 2-Dehydro-3-deoxy-D-galactonate => 2-Dehydro-3-deoxy-6-phospho-D-galactonate. ATP + 2-Dehydro-3-deoxy-D-galactonate <=> ADP + 2-Dehydro-3-deoxy-6-phospho-D-galactonate (R03387, EC 2.7.1.58). Catalysed by 2-dehydro-3-deoxygalactonokinase: dgoK (Hrubri_0829).
3) 2-Dehydro-3-deoxy-6-phospho-D-galactonate => D-Glyceraldehyde 3-phosphate. 2-Dehydro-3-deoxy-6-phospho-D-galactonate <=> Pyruvate + D-Glyceraldehyde 3-phosphate (R01064, EC 4.1.2.21). Catalysed by 2-dehydro-3-deoxyphosphogalactonate aldolase: dgoAa (Hrubri_0828).
4) D-Glyceraldehyde 3-phosphate => 3-Phospho-D-glyceroyl phosphate. D-Glyceraldehyde 3-phosphate + Orthophosphate + NAD+ <=> 3-Phospho-D-glyceroyl phosphate + NADH + H+ (R01061, EC 1.2.1.12). Catalysed by glyceraldehyde 3-phosphate dehydrogenase (phosphorylating): gapA (Hrubri_1241).
5) 3-Phospho-D-glyceroyl phosphate => 3-Phospho-D-glycerate. ATP + 3-Phospho-D-glycerate <=> ADP + 3-Phospho-D-glyceroyl phosphate (R01512, EC 2.7.2.3). Catalysed by phosphoglycerate kinase: pgk (Hrubri_0636).

[Reaction sequence 2]
1) UDP-glucose <=> UDP-alpha-D-galactose (R00291, EC 5.1.3.2). Catalysed by UDP-glucose 4-epimerase: galE (Hrubri_4299).
2) UDP-alpha-D-galactose <=> UDP-alpha-D-galactofuranose (R00505, EC 5.4.99.9). Catalysed by UDP-galactopyranose mutase: Hrubri_4146.

[Further reactions]
D-Galactose <=> alpha-D-Galactose (R10619, EC 5.1.3.3). Catalysed by aldose 1-epimerase: galM (Hrubri_0830), galM (Hrubri_4443).
Galactitol => D-Tagatose. Galactitol + NAD+ <=> D-Tagatose + NADH + H+ (R02928, EC 1.1.1.16). Catalysed by galactitol 2-dehydrogenase / sorbitol dehydrogenase: Hrubri_2550.
D-Galactose => D-Galactono-1,4-lactone. D-Galactose + NAD+ <=> D-Galactono-1,4-lactone + NADH + H+ (R01094, EC 1.1.1.48). Catalysed by D-galactose 1-dehydrogenase: Hrubri_2793.
D-Galactose => D-Galactono-1,4-lactone. D-Galactose + NADP+ <=> D-Galactono-1,4-lactone + NADPH + H+ (R01097, EC 1.1.1.48). Catalysed by D-galactose 1-dehydrogenase: Hrubri_2793.
alpha-D-Glucose <=> alpha-D-Glucose 6-phosphate. ATP + alpha-D-Glucose <=> ADP + alpha-D-Glucose 6-phosphate (R01786, EC 2.7.1.2). Catalysed by glucokinase: glk (Hrubri_3547).
Galactan => D-Galactose. Galactan + H2O <=> D-Galactose + Galactan (R01105, EC 3.2.1.23). Catalysed by beta-galactosidase: lacA (Hrubri_0261).
Sucrose => D-Glucose + D-Fructose. Sucrose + H2O <=> D-Fructose + D-Glucose (R00801, EC 3.2.1.20). Catalysed by alpha-glucosidase: Hrubri_4530.
D-Glucose 1-phosphate <=> UDP-glucose. UTP + D-Glucose 1-phosphate <=> Diphosphate + UDP-glucose (R00289, EC 2.7.7.9). Catalysed by UTP--glucose-1-phosphate uridylyltransferase: galU (Hrubri_2050), galU (Hrubri_2756), galU (Hrubri_4147); UTP---glucose-1-phosphate uridylyltransferase: Hrubri_1888.
D-Glucose 1-phosphate <=> alpha-D-Glucose 6-phosphate (R00959, EC 5.4.2.2). Catalysed by phosphoglucomutase: pgm (Hrubri_2753); phosphomannomutase / phosphoglucomutase: cpsG (Hrubri_0470).

The pathway described above: Galactose metabolism - Herbaspirillum rubrisubalbicans
KEGG pathway hrb00052
Class: Metabolism > Carbohydrate metabolism

[Modules complete in this genome]
Galactonate degradation, De Ley-Doudoroff pathway, galactonate => glycerate-3P (M00552)
UDP-Galf biosynthesis, UDP-Glc => UDP-Galf (M01004)
